Organism: Streptomyces wuyuanensis. Proteins placed by automatic annotation (unreviewed entries).

Sub-pathway: 7,8-diaminononanoate from 8-amino-7-oxononanoate (SAM route)
Step 1 of 1: adenosylmethionine--8-amino-7-oxononanoate transaminase (EC 2.6.1.62). Genes: bioA (SAMN05444921_10896, A0A1G9T6T9)
  (8S)-8-amino-7-oxononanoate + S-adenosyl-L-methionine = S-adenosyl-4-methylsulfanyl-2-oxobutanoate + (7R,8S)-7,8-diammoniononanoate [RHEA:16861]

Sub-pathway: biotin from 7,8-diaminononanoate
Step 1 of 2: dethiobiotin synthase (EC 6.3.3.3). Genes: bioD (SAMN05444921_10895, A0A1G9T6X2)
  (7R,8S)-7,8-diammoniononanoate + CO2 + ATP = (4R,5S)-dethiobiotin + ADP + phosphate + 3 H(+) [RHEA:15805]
Step 2 of 2: biotin synthase (EC 2.8.1.6). Genes: bioB (SAMN05444921_10897, A0A1G9T714)
  (4R,5S)-dethiobiotin + (sulfur carrier)-SH + 2 reduced [2Fe-2S]-[ferredoxin] + 2 S-adenosyl-L-methionine = (sulfur carrier)-H + biotin + 2 5'-deoxyadenosine + 2 L-methionine + 2 oxidized [2Fe-2S]-[ferredoxin] [RHEA:22060]

Pathway: biotin biosynthesis (cofactor biosynthesis) in Streptomyces wuyuanensis.
